Organism: Dioscorea dumetorum
Source: MapMan bin assignment (PLAZA 5.0)

Genes assigned to this bin (1):
- DDU739G0225

MapMan bin: Cellular respiration > oxidative phosphorylation > NADH dehydrogenase complex > non-core modules > beta subcomplex > component NDUFB3
Identifier: 2.4.1.4.2.3
Parent bin: Cellular respiration > oxidative phosphorylation > NADH dehydrogenase complex > non-core modules > beta subcomplex
